L-isoleucine biosynthesis I (from threonine)

Organism: Salvia miltiorrhiza Bunge
Source: RedsageCyc enzyme list, placed on PMN pathways by enzyme name (computationally predicted pathway/genome database)

Identifier: ILEUSYN-PWY
Pathway class: L-isoleucine Biosynthesis
Part of: superpathway of branched chain amino acid biosynthesis; superpathway of L-isoleucine biosynthesis I; superpathway of isoleucine and valine biosynthesis
Linked pathways: L-threonine -> L-threonine biosynthesis
Evidence in the reference record: experimental

Summary (from the reference record of this pathway):
All three branched-chain amino acids, leucine, isoleucine and valine, are essential amino acids, which human and animals must obtain from their diet. The biosynthesis pathways in plants are largely inferred from microbial pathways. Valine and leucine are both derived from pyruvate. Their biosynthesis shares the same initial steps. On the other hand, isoleucine is derived from threonine. However, the isoleucine biosynthesis pathway is almost parallel to valine biosynthesis, except for its first step which involves a threonine deaminase. These two pathways share four common enzymes, each enzyme has dual substrate specificity. Many steps in the branched-chain amino acid biosynthesis pathways are commercially significant targets for herbicides. They include threonine deaminase, acetolactate synthase, and ketol-acid reductoisomerase. This pathway occurs in plastids.

Reactions in order:
1. L-threonine => (Z)-2-aminobutenoate + H2O (RXN-15122)
   enzyme: threonine deaminase, encoded by SMIL_00012659, SMIL_00018509
2. (Z)-2-aminobutenoate => 2-iminobutanoate (RXN-15121; spontaneous)
3. 2-iminobutanoate + H2O => 2-oxobutanoate + ammonium (EC 3.5.99.10; RXN-15123; spontaneous)
   follows step 1
4. H+ + pyruvate + 2-oxobutanoate => (S)-2-aceto-2-hydroxybutanoate + CO2 (EC 2.2.1.6; ACETOOHBUTSYN-RXN)
   no enzyme is linked to this step in the database
   follows step 1
5. H+ + (S)-2-aceto-2-hydroxybutanoate + NADPH => (R)-2,3-dihydroxy-3-methylpentanoate + NADP+ (EC 1.1.1.86; ACETOOHBUTREDUCTOISOM-RXN)
   no enzyme is linked to this step in the database
6. (R)-2,3-dihydroxy-3-methylpentanoate => (3S)-3-methyl-2-oxopentanoate + H2O (EC 4.2.1.9; DIHYDROXYMETVALDEHYDRAT-RXN)
   no enzyme is linked to this step in the database
7. L-glutamate + (3S)-3-methyl-2-oxopentanoate => L-isoleucine + 2-oxoglutarate (EC 2.6.1.42; BRANCHED-CHAINAMINOTRANSFERILEU-RXN)
   no enzyme is linked to this step in the database

Genes (2): SMIL_00012659, SMIL_00018509
